A KEGG organism pathway
Organism: Aminithiophilus ramosus (Prokaryotes > Bacteria > Synergistota > Aminithiophilus)
Genes are placed on KEGG's reference pathway by orthology. The organism may not use every step.

Genes:
  secY (KAR29_09025): preprotein translocase subunit SecY [K03076]
  secE (KAR29_02820): preprotein translocase subunit SecE [K03073]
  secG (KAR29_02665): preprotein translocase subunit SecG [K03075]
  secD (KAR29_09325): protein translocase subunit SecD [K03072]
  secF (KAR29_09320): protein translocase subunit SecF [K03074]
  yajC (KAR29_09330): preprotein translocase subunit YajC [K03210]
  KAR29_08570: YidC/Oxa1 family membrane protein insertase [K03217]
  secA (KAR29_04430): preprotein translocase subunit SecA [K03070; EC 7.4.2.8]
  ffh (KAR29_10385): signal recognition particle protein [K03106; EC 3.6.5.4]
  ftsY (KAR29_02980): signal recognition particle-docking protein FtsY [K03110]
  lepB (KAR29_10020): signal peptidase I [K03100; EC 3.4.21.89]
  KAR29_11640: signal peptidase II [K03101; EC 3.4.23.36]

Name of this pathway: Protein export - Aminithiophilus ramosus
KEGG pathway aram03060
Class: Genetic Information Processing > Folding, sorting and degradation
